Methylamine degradation in Pararhizobium polonicum

Class: One-carbon metabolism. Proteins placed by automatic annotation (unreviewed entries).

Other members. Genes: ADU59_13455 (A0A1C7P1G3)
